One subsystem of EMBL GEMs Bordetella bronchialis AU3182, a genome-scale metabolic model of Bordetella bronchialis AU3182: 4 reactions and 5 genes.
The model file names no subsystems; reactions are grouped by the subsystem or pathway that their identifiers have in BiGG, VMH, KEGG or MetaCyc, so a group may be only a fragment of its pathway.

- FAD + Glycerol 3-phosphate => Dihydroxyacetone phosphate + FADH2 in the cytosol. Glycerol-3-phosphate dehydrogenase (FAD) (EC 1.1.99.5), encoded by WP_066348420.1.
- H+ + NADPH + Succinic semialdehyde <=> Gamma-hydroxybutyrate + NADP+ in the cytosol. Gamma-hydroxybutyrate dehydrogenase (NADPH) (EC 1.1.1.-, 1.1.1.), encoded by WP_066358372.1.
- Myo-Inositol + NAD+ => H+ + NADH + 2-Inosose in the cytosol. Inositol 2-dehydrogenase (EC 1.1.1.18), encoded by WP_066344472.1.
- Acetoacetate + Succinyl-CoA => Acetoacetyl-CoA + Succinate in the cytosol. 3-oxoacid CoA-transferase (Succinyl-CoA: acetoacetate) (EC 2.8.3.5), encoded by WP_066346818.1 or WP_066346821.1 or (WP_066346818.1 and WP_066346821.1).

Genes: WP_066348420.1, WP_066358372.1, WP_066344472.1, WP_066346818.1, WP_066346821.1

Subsystem: Central Metabolism